# Folate biosynthesis - Mesomycoplasma flocculare
KEGG pathway mfq00790
Organism: Mesomycoplasma flocculare (Prokaryotes > Bacteria > Mycoplasmatota > Mesomycoplasma)
The steps and any description are KEGG's general ones. This genome's genes are matched to them by orthology.
Class: Metabolism > Metabolism of cofactors and vitamins

## Reactions
  GTP => Formamidopyrimidine nucleoside triphosphate. GTP + H2O <=> Formamidopyrimidine nucleoside triphosphate (R00428, EC 3.5.4.16). Catalysed by GTP cyclohydrolase I: MYF_00280.
  Formamidopyrimidine nucleoside triphosphate => 2,5-Diaminopyrimidine nucleoside triphosphate. Formamidopyrimidine nucleoside triphosphate + H2O <=> 2,5-Diaminopyrimidine nucleoside triphosphate + Formate (R05046, EC 3.5.4.16). Catalysed by GTP cyclohydrolase I: MYF_00280.
  2,5-Diaminopyrimidine nucleoside triphosphate <=> 2,5-Diamino-6-(5'-triphosphoryl-3',4'-trihydroxy-2'-oxopentyl)-amino-4-oxopyrimidine (R05048, EC 3.5.4.16). Catalysed by GTP cyclohydrolase I: MYF_00280.
  2,5-Diamino-6-(5'-triphosphoryl-3',4'-trihydroxy-2'-oxopentyl)-amino-4-oxopyrimidine => 7,8-Dihydroneopterin 3'-triphosphate. 7,8-Dihydroneopterin 3'-triphosphate + H2O <=> 2,5-Diamino-6-(5'-triphosphoryl-3',4'-trihydroxy-2'-oxopentyl)-amino-4-oxopyrimidine (R04639, EC 3.5.4.16). Catalysed by GTP cyclohydrolase I: MYF_00280.
